Target: A6J8V5
Organism: Rattus norvegicus (translated from human by orthology)
Evidence: text mining, prediction, high-throughput screens or automatic expansion of pathway diagrams; not curated as such by hand
Identifier: A6J8V5

Text-mined or predicted regulation:
- Transcription factors without a cited paper, each regulates transcription of A6J8V5: A0A0A0MY02, A0A8I5ZJF5, A0A8I5ZW83, A0A8I6AE94, A0A8I6GBK7, A6HIJ2, A6HTZ6, A6I0N3, A6KC47, Arid2, Bach2, Cux1, Etv4, F7EYG9, Foxp2, Kdm5b, Klf5, Maz, Mbd3, Nfe2l2, Nr1h2, Pax5, Rxra, Sp1, Stat5b, Zbtb7a, Zc3h8, Zeb1, Zfp1007l1, Zfp273l-ps1, Zfp318, Znf740 [ReMap, DoRothEA confidence D]; Bhlhe40, Cebpd, Irf1, Rara, Relb [ARACNe-GTEx, ReMap, DoRothEA confidence C]; Egr1, Fos, Foxa1, Gata2, Gata3, Tal1, Tfap2c [PAZAR, DoRothEA confidence D]; Esr1, Ets1, Hnf4a [PAZAR, ReMap, DoRothEA confidence B]; Esrra [HOCOMOCO, ReMap, DoRothEA confidence C]; Nfkb2 [ARACNe-GTEx, HOCOMOCO, ReMap, DoRothEA confidence B]; Nr3c1 [ENCODE-proximal]; Runx1 [ARACNe-GTEx, PAZAR, DoRothEA confidence D]; Tcf12 [ENCODE-proximal, ReMap, DoRothEA confidence D]